Organism: Prevotella brunnea. Proteins placed by automatic annotation (unreviewed entries).

Sub-pathway: dimethylallyl diphosphate from (2E)-4-hydroxy-3-methylbutenyl diphosphate
Step 1 of 1: 4-hydroxy-3-methylbut-2-enyl diphosphate reductase (EC 1.17.7.4). Genes: ispH (ETF27_03085, A0A5C8GL02)
  isopentenyl diphosphate + 2 oxidized [2Fe-2S]-[ferredoxin] + H2O = (2E)-4-hydroxy-3-methylbut-2-enyl diphosphate + 2 reduced [2Fe-2S]-[ferredoxin] + 2 H(+) [RHEA:24488]
  dimethylallyl diphosphate + 2 oxidized [2Fe-2S]-[ferredoxin] + H2O = (2E)-4-hydroxy-3-methylbut-2-enyl diphosphate + 2 reduced [2Fe-2S]-[ferredoxin] + 2 H(+) [RHEA:24825]

Pathway: dimethylallyl diphosphate biosynthesis (isoprenoid biosynthesis) in Prevotella brunnea.
